Organism: Anopheles stephensi. Proteins placed by automatic annotation (unreviewed entries).

Sub-pathway: 5-amino-1-(5-phospho-D-ribosyl)imidazole from N(2)-formyl-N(1)-(5-phospho-D-ribosyl)glycinamide
Step 2 of 2: phosphoribosylformylglycinamidine cyclo-ligase (EC 6.3.3.1); phosphoribosylamine--glycine ligase (EC 6.3.4.13); phosphoribosylglycinamide formyltransferase 1 (EC 2.1.2.2). Genes: ASTEI06480 (A0A182YDE4)
  2-formamido-N(1)-(5-O-phospho-beta-D-ribosyl)acetamidine + ATP = 5-amino-1-(5-phospho-beta-D-ribosyl)imidazole + ADP + phosphate + H(+) [RHEA:23032]
  5-phospho-beta-D-ribosylamine + glycine + ATP = N(1)-(5-phospho-beta-D-ribosyl)glycinamide + ADP + phosphate + H(+) [RHEA:17453]
  N(1)-(5-phospho-beta-D-ribosyl)glycinamide + (6R)-10-formyltetrahydrofolate = N(2)-formyl-N(1)-(5-phospho-beta-D-ribosyl)glycinamide + (6S)-5,6,7,8-tetrahydrofolate + H(+) [RHEA:15053]

Sub-pathway: 5-amino-1-(5-phospho-D-ribosyl)imidazole-4-carboxamide from 5-amino-1-(5-phospho-D-ribosyl)imidazole-4-carboxylate
Step 2 of 2: adenylosuccinate lyase (EC 4.3.2.2). Genes: ASTEI11316 (A0A182YS80)
  N(6)-(1,2-dicarboxyethyl)-AMP = fumarate + AMP [RHEA:16853]
  (2S)-2-[5-amino-1-(5-phospho-beta-D-ribosyl)imidazole-4-carboxamido]succinate = 5-amino-1-(5-phospho-beta-D-ribosyl)imidazole-4-carboxamide + fumarate [RHEA:23920]

Sub-pathway: IMP from 5-formamido-1-(5-phospho-D-ribosyl)imidazole-4-carboxamide
Step 1 of 1: IMP cyclohydrolase (EC 3.5.4.10); phosphoribosylaminoimidazolecarboxamide formyltransferase (EC 2.1.2.3). Genes: ASTEI03619 (A0A182Y583)
  IMP + H2O = 5-formamido-1-(5-phospho-D-ribosyl)imidazole-4-carboxamide [RHEA:18445]
  (6R)-10-formyltetrahydrofolate + 5-amino-1-(5-phospho-beta-D-ribosyl)imidazole-4-carboxamide = 5-formamido-1-(5-phospho-D-ribosyl)imidazole-4-carboxamide + (6S)-5,6,7,8-tetrahydrofolate [RHEA:22192]
  10-formyldihydrofolate + 5-amino-1-(5-phospho-beta-D-ribosyl)imidazole-4-carboxamide = 5-formamido-1-(5-phospho-D-ribosyl)imidazole-4-carboxamide + 7,8-dihydrofolate [RHEA:59144]

Sub-pathway: N(1)-(5-phospho-D-ribosyl)glycinamide from 5-phospho-alpha-D-ribose 1-diphosphate
Step 1 of 2: amidophosphoribosyltransferase (EC 2.4.2.14). Genes: ASTEI10609 (A0A182YQ73)
  5-phospho-beta-D-ribosylamine + L-glutamate + diphosphate = 5-phospho-alpha-D-ribose 1-diphosphate + L-glutamine + H2O [RHEA:14905]

Not placed at a step:
Other members. Genes: ASTEI00393 (A0A182XW07), ASTEI10608 (A0A182YQ72)

Pathway: IMP biosynthesis via de novo pathway (purine metabolism) in Anopheles stephensi.
